DTTP biosynthesis in Corynebacterium glaucum

Class: Pyrimidine metabolism. Proteins placed by automatic annotation (unreviewed entries).

Member: thymidylate synthase (EC 2.1.1.45). Genes: thyA (CGLAU_03625, A0A1Q2HV43)
  dUMP + (6R)-5,10-methylene-5,6,7,8-tetrahydrofolate = 7,8-dihydrofolate + dTMP [RHEA:12104]
Member: thymidylate synthase (FAD) (EC 2.1.1.148). Genes: thyX (CGLAU_07610, A0A1Q2HX89)
  dUMP + (6R)-5,10-methylene-5,6,7,8-tetrahydrofolate + NADPH + H(+) = dTMP + (6S)-5,6,7,8-tetrahydrofolate + NADP(+) [RHEA:29043]
